L-isoleucine biosynthesis in Glycomyces sambucus

Class: Amino-acid biosynthesis. Proteins placed by automatic annotation (unreviewed entries).

Sub-pathway: 2-oxobutanoate from pyruvate
Step 1 of 3: (R)-citramalate synthase (EC 2.3.3.21). Genes: SAMN05216298_1183 (A0A1G9DYE8)
  pyruvate + acetyl-CoA + H2O = (3R)-citramalate + CoA + H(+) [RHEA:19045]

Sub-pathway: L-isoleucine from 2-oxobutanoate
Step 1 of 4: acetolactate synthase (EC 2.2.1.6). Genes: SAMN05216298_3998 (A0A1G9KDR4), SAMN05216298_3997 (A0A1G9KE50)
  2 pyruvate + H(+) = (2S)-2-acetolactate + CO2 [RHEA:25249]
Step 2 of 4: ketol-acid reductoisomerase (NADP(+)) (EC 1.1.1.86); ketol-acid reductoisomerase [NAD(P)(+)] (EC 1.1.1.383). Genes: ilvC (SAMN05216298_3996, A0A1G9KDB8)
  (2R)-2,3-dihydroxy-3-methylbutanoate + NADP(+) = (2S)-2-acetolactate + NADPH + H(+) [RHEA:22068]
  (2R,3R)-2,3-dihydroxy-3-methylpentanoate + NADP(+) = (S)-2-ethyl-2-hydroxy-3-oxobutanoate + NADPH + H(+) [RHEA:13493]
Step 3 of 4: dihydroxy-acid dehydratase (EC 4.2.1.9). Genes: ilvD (SAMN05216298_4001, A0A1G9KDD2)
  (2R,3R)-2,3-dihydroxy-3-methylpentanoate = (S)-3-methyl-2-oxopentanoate + H2O [RHEA:27694]
  (2R)-2,3-dihydroxy-3-methylbutanoate = 3-methyl-2-oxobutanoate + H2O [RHEA:24809]
Step 4 of 4: branched-chain-amino-acid transaminase (EC 2.6.1.42). Genes: SAMN05216298_5145 (A0A1G9MST8)
  L-isoleucine + 2-oxoglutarate = (S)-3-methyl-2-oxopentanoate + L-glutamate [RHEA:24801]
  L-valine + 2-oxoglutarate = 3-methyl-2-oxobutanoate + L-glutamate [RHEA:24813]
  L-leucine + 2-oxoglutarate = 4-methyl-2-oxopentanoate + L-glutamate [RHEA:18321]
Step 4 of 4: branched-chain-amino-acid transaminase (EC 2.6.1.42). Genes: ilvE (SAMN05216298_0494, A0A1G9CST1)
  L-valine + 2-oxoglutarate = 3-methyl-2-oxobutanoate + L-glutamate [RHEA:24813]
  L-leucine + 2-oxoglutarate = 4-methyl-2-oxopentanoate + L-glutamate [RHEA:18321]
  L-isoleucine + 2-oxoglutarate = (S)-3-methyl-2-oxopentanoate + L-glutamate [RHEA:24801]
